methylglyoxal degradation IX

Organism: Arabidopsis thaliana Ler
Source: LerCyc enzyme list, placed on PMN pathways by enzyme name (computationally predicted pathway/genome database)

Identifier: PWY-8458
Pathway class: Methylglyoxal Detoxification
Linked pathways: methylglyoxal -> L-threonine degradation III (to methylglyoxal)
Evidence in the reference record: experimental

Steps:
1. (R)-lactate + H+ => methylglyoxal + H2O (EC 4.2.1.130; GLYOXIII-RXN)
   enzyme: glyoxalase, encoded by GENE-AXX17_AT3G49090, GENE-AXX17_AT4G38930, GENE-AXX17_AT1G47600, GENE-AXX17_AT3G15630, GENE-AXX17_AT2G35760

Genes (5): GENE-AXX17_AT3G49090, GENE-AXX17_AT4G38930, GENE-AXX17_AT1G47600, GENE-AXX17_AT3G15630, GENE-AXX17_AT2G35760
